Leishmaniasis - Rhinopithecus bieti (black snub-nosed monkey)
KEGG pathway rbb05140
Organism: Rhinopithecus bieti (black snub-nosed monkey) (Eukaryotes > Animals > Mammals > Primates)
The steps and any description are KEGG's general ones. This genome's genes are matched to them by orthology.
Class: Human Diseases > Infectious disease: parasitic

Leishmania is an intracellular protozoan parasite of macrophages that causes visceral, mucosal, and cutaneous diseases. The parasite is transmitted to humans by sandflies, where they survive and proliferate intracellularly by deactivating the macrophage. Successful infection of Leishmania is achieved by alteration of signaling events in the host cell, leading to enhanced production of the autoinhibitory molecules like TGF-beta and decreased induction of cytokines such as IL12 for protective immunity. Nitric oxide production is also inhibited. In addition, defective expression of major histocompatibility complex (MHC) genes silences subsequent T cell activation mediated by macrophages, resulting in abnormal immune responses.

[Interactions and regulation (reference wiring, genes placed by orthology)]
* TLR4/TLR2 activates MYD88.
* TLR4/TLR2 indirectly activates NOS2.
* MYD88 activates IRAK1/IRAK4.
* IRAK1/IRAK4 activates TRAF6.
* TRAF6 activates the complex of TAB1/TAB2 + MAP3K7.
* The complex of TAB1/TAB2 + MAP3K7 indirectly phosphorylates NFKBIB/NFKBIA.
* NFKBIB/NFKBIA dissociates from NFKB1/RELA.
* NFKB1/RELA induces expression of IL1A, IL1B, IL12A/IL12B and TNF.
* NOS2 activates Nitric oxide.
* IL4 indirectly inhibits NOS2.
* IL10 indirectly inhibits NOS2.
* C3 binds CR1/108530296 [CR1]/108539535 [CR1].
* CR1/108530296 [CR1]/108539535 [CR1] indirectly activates PTGS2.
* PTGS2 activates Prostaglandin E2.
* C3 binds ITGAM/ITGB2.
* ITGAM/ITGB2 indirectly activates PTGS2.
* TGFB1/TGFB2/TGFB3 indirectly inhibits NOS2.
* 108522153 [IGH] group (108522153 [IGH], 108511997 [IGH], 108512001 [IGH], 108520828 [IGH], 108519975 [IGH], 108519976 [IGH], 108519983 [IGH], 108519992 [IGH], 108524775 [IGH]) binds FCGR1A/FCGR2A/108542585 [FCGR3].
* FCGR1A/FCGR2A/108542585 [FCGR3] indirectly activates MAPK14 group (MAPK14, MAPK13, MAPK12, MAPK11) and PTGS2.
* MAPK14 group induces expression of NOS2 and IL12A/IL12B.
* EEF1A1 group (EEF1A1, EEF1A2, 108538073 [EEF1A], 108541857 [EEF1A]) activates PTPN6.
* PTPN6 inhibits MAPK3/MAPK1 and JAK1/108523026 [JAK2] by dephosphorylation.
* MAPK3/MAPK1 activates ELK1 and JUN by phosphorylation.
* ELK1 induces expression of FOS.
* JAK1/108523026 [JAK2] activates STAT1 by phosphorylation.
* STAT1 induces expression of NOS2, IL12A/IL12B and 108540290 [MHC2] group (108540290 [MHC2], 108540291 [MHC2], 108540294 [MHC2], 108512973 [MHC2], 108512974 [MHC2], 108512982 [MHC2], 108512983 [MHC2], 108512984 [MHC2], 108512985 [MHC2], 108519881 [MHC2], 108519884 [MHC2], 108519885 [MHC2]).
* N-Acylsphingosine inhibits PRKCB.
* N-Acylsphingosine indirectly inhibits MAPK3/MAPK1.
* PRKCB activates the complex of NCF2 + NCF4 + NCF1.
* PRKCB activates MAPK3/MAPK1 by phosphorylation.
* The complex of NCF2 + NCF4 + NCF1 dissociates from the complex of CYBB + CYBA.
* IFNG binds the complex of IFNGR1 + IFNGR2.
* The complex of IFNGR1 + IFNGR2 binds JAK1/108523026 [JAK2].
* The complex of IFNGR1 + IFNGR2 indirectly induces expression of MARCKSL1.

[Genes]
* TLR2 (108529041): toll-like receptor 2 [K10159]
* TLR4 (108530054): toll-like receptor 4 isoform X1 [K10160]
* MYD88 (108512239): myeloid differentiation primary response protein MyD88 isoform X1 [K04729]
* IRAK1 (108535063): LOW QUALITY PROTEIN: interleukin-1 receptor-associated kinase 1 [K04730; EC 2.7.11.1]
* IRAK4 (108539989): interleukin-1 receptor-associated kinase 4 [K04733; EC 2.7.11.1]
* TRAF6 (108535559): TNF receptor-associated factor 6 isoform X1 [K03175; EC 2.3.2.27]
* MAP3K7 (108539499): mitogen-activated protein kinase kinase kinase 7 isoform X1 [K04427; EC 2.7.11.25]
* TAB1 (108520466): TGF-beta-activated kinase 1 and MAP3K7-binding protein 1 [K04403]
* TAB2 (108536673): TGF-beta-activated kinase 1 and MAP3K7-binding protein 2 [K04404]
* NFKBIB (108539021): NF-kappa-B inhibitor beta isoform X1 [K02581]
* NFKBIA (108519636): NF-kappa-B inhibitor alpha [K04734]
* NFKB1 (108532817): nuclear factor NF-kappa-B p105 subunit isoform X1 [K02580]
* RELA (108543519): transcription factor p65 [K04735]
* IL1A (108541808): interleukin-1 alpha [K04383]
* IL1B (108541809): interleukin-1 beta [K04519]
* IL12A (108514790): interleukin-12 subunit alpha isoform X1 [K05406]
* IL12B (108537933): interleukin-12 subunit beta [K05425]
* TNF (108520255): tumor necrosis factor isoform X1 [K03156]
* IL4 (108529583): interleukin-4 isoform X1 [K05430]
* NOS2 (108539959): nitric oxide synthase, inducible [K13241; EC 1.14.13.39]
* IL10 (108535116): interleukin-10 [K05443]
* TGFB1 (108536158): transforming growth factor beta-1 isoform X1 [K13375]
* TGFB2 (108528282): transforming growth factor beta-2 isoform X1 [K13376]
* TGFB3 (108534939): transforming growth factor beta-3 [K13377]
* C3 (108534593): complement C3 [K03990]
* 108530296: complement receptor type 1-like [K04011]
* 108539535: complement component receptor 1-like protein [K04011]
* CR1 (108539534): complement receptor type 1 [K04011]
* ITGAM (108528119): integrin alpha-M isoform X1 [K06461]
* ITGB2 (108539787): LOW QUALITY PROTEIN: integrin beta-2 [K06464]
* 108522153: immunoglobulin heavy chain [K06856]
* 108511997: immunoglobulin heavy chain [K06856]
* 108512001: immunoglobulin heavy chain [K06856]
* 108520828: immunoglobulin heavy chain [K06856]
* 108519975: immunoglobulin heavy chain [K06856]
* 108519976: immunoglobulin heavy chain [K06856]
* 108519983: immunoglobulin heavy chain [K06856]
* 108519992: immunoglobulin heavy chain [K06856]
* 108524775: immunoglobulin heavy chain [K06856]
* FCGR1A (108538696): high affinity immunoglobulin gamma Fc receptor I isoform X1 [K06498]
* FCGR2A (108542586): low affinity immunoglobulin gamma Fc region receptor II-a isoform X1 [K06472]
* 108542585: LOW QUALITY PROTEIN: low affinity immunoglobulin gamma Fc region receptor III-like [K06463]
* 108526617: integrin alpha-4 [K06483]
* ITGB1 (108529400): integrin beta-1 [K05719]
* PTGS2 (108523178): prostaglandin G/H synthase 2 [K11987; EC 1.14.99.1]
* PRKCB (108538857): protein kinase C beta type [K19662; EC 2.7.11.13]
* NCF1 (108513939): LOW QUALITY PROTEIN: neutrophil cytosol factor 1 [K08011]
* NCF2 (108512725): neutrophil cytosol factor 2 [K08010]
* NCF4 (108518478): neutrophil cytosol factor 4 [K08012]
* CYBB (108522897): NADPH oxidase 2 [K21421; EC 1.-.-.-]
* CYBA (108520444): cytochrome b-245, alpha polypeptide [K08009]
* MAPK3 (108523695): mitogen-activated protein kinase 3 isoform X1 [K04371; EC 2.7.11.24]
* MAPK1 (108536070): mitogen-activated protein kinase 1 [K04371; EC 2.7.11.24]
* ELK1 (108530915): ETS domain-containing protein Elk-1 isoform X1 [K04375]
* FOS (108534930): proto-oncogene c-Fos [K04379]
* JUN (108532921): transcription factor AP-1 [K04448]
* MAPK14 (108528326): mitogen-activated protein kinase 14 isoform X1 [K04441; EC 2.7.11.24]
* MAPK13 (108528327): mitogen-activated protein kinase 13 [K04441; EC 2.7.11.24]
* MAPK12 (108539403): mitogen-activated protein kinase 12 isoform X1 [K04441; EC 2.7.11.24]
* MAPK11 (108539422): mitogen-activated protein kinase 11 [K04441; EC 2.7.11.24]
* IFNG (108532274): LOW QUALITY PROTEIN: interferon gamma [K04687]
* IFNGR1 (108522967): interferon gamma receptor 1 [K05132]
* IFNGR2 (108536857): interferon gamma receptor 2 [K05133]
* JAK1 (108532886): tyrosine-protein kinase JAK1 isoform X1 [K11217; EC 2.7.10.2]
* 108523026: LOW QUALITY PROTEIN: tyrosine-protein kinase JAK2-like [K04447; EC 2.7.10.2]
* STAT1 (108527866): signal transducer and activator of transcription 1-alpha/beta [K11220]
* 108540290: HLA class II histocompatibility antigen, DP beta 1 chain-like [K06752]
* 108540291: HLA class II histocompatibility antigen, DP beta 1 chain [K06752]
* 108540294: HLA class II histocompatibility antigen, DP alpha 1 chain [K06752]
* 108512973: HLA class II histocompatibility antigen, DM beta chain isoform X1 [K06752]
* 108512974: HLA class II histocompatibility antigen, DM alpha chain isoform X1 [K06752]
* 108512982: HLA class II histocompatibility antigen, DO beta chain [K06752]
* 108512983: HLA class II histocompatibility antigen, DQ beta 1 chain [K06752]
* 108512984: HLA class II histocompatibility antigen, DQ alpha 1 chain [K06752]
* 108512985: HLA class II histocompatibility antigen, DO alpha chain isoform X1 [K06752]
* 108519881: mamu class II histocompatibility antigen, DR alpha chain [K06752]
* 108519884: HLA class II histocompatibility antigen, DRB1-13 beta chain isoform X1 [K06752]
* 108519885: HLA class II histocompatibility antigen, DR beta 5 chain [K06752]
* MARCKSL1 (108524016): MARCKS like 1 [K13536]
* 108538073: elongation factor 1-alpha 1 [K03231]
* EEF1A1 (108529199): elongation factor 1-alpha 1 [K03231]
* 108541857: putative elongation factor 1-alpha-like 3 [K03231]
* EEF1A2 (108535300): elongation factor 1-alpha 2 [K03231]
* PTPN6 (108542024): tyrosine-protein phosphatase non-receptor type 6 isoform X1 [K05697; EC 3.1.3.48]

[Compounds on the reference map, across all species]
Calcium cation; N-Acylsphingosine; Arachidonate; Nitric oxide; Prostaglandin E2; Phosphatidylserine

[Related pathways]
* Arachidonic acid metabolism; MAPK signaling pathway; Calcium signaling pathway; Ubiquitin mediated proteolysis; Phagosome; Complement and coagulation cascades; Toll-like receptor signaling pathway; JAK-STAT signaling pathway; Fc gamma R-mediated phagocytosis
